Protein neddylation in Talaromyces marneffei ATCC 18224

Class: Protein modification. Proteins placed by automatic annotation (unreviewed entries).

Other members. Genes: PMAA_035010 (B6Q739), PMAA_035610 (B6Q7N4)
